Organism: Amaricoccus solimangrovi. Proteins placed by automatic annotation (unreviewed entries).

Sub-pathway: N-formimidoyl-L-glutamate from L-histidine
Step 1 of 3: histidine ammonia-lyase (EC 4.3.1.3). Genes: hutH (FJM51_03160, A0A501WUT2)
  L-histidine = trans-urocanate + NH4(+) [RHEA:21232]
Step 2 of 3: urocanate hydratase (EC 4.2.1.49). Genes: hutU (FJM51_03165, A0A501WX64)
  4-imidazolone-5-propanoate = trans-urocanate + H2O [RHEA:13101]
Step 3 of 3: imidazolonepropionase (EC 3.5.2.7). Genes: hutI (FJM51_03155, A0A501WUE1)
  4-imidazolone-5-propanoate + H2O = N-formimidoyl-L-glutamate [RHEA:23660]

Pathway: L-histidine degradation into L-glutamate (amino-acid degradation) in Amaricoccus solimangrovi.
